EMBL GEMs Thalassospira australica NP3b2: Glycolysis / Gluconeogenesis
Organism: Thalassospira australica NP3b2
19 reactions and 21 genes.
The model file names no subsystems; reactions are grouped by the subsystem or pathway that their identifiers have in BiGG, VMH, KEGG or MetaCyc, so a group may be only a fragment of its pathway.

- Ethanol + NADP+ ⇌ Acetaldehyde + H+ + NADPH in the cytosol. Alcohol dehydrogenase (ethanol, NADP) (EC 1.1.1.1, 1.1.1.184, 1.1.1.2), encoded by WP_033069897.1.
- D-Glycerate 2-phosphate ⇌ H2O + Phosphoenolpyruvate in the cytosol. Enolase (EC 4.2.1.11), encoded by WP_033069768.1.
- ADP + H+ + Phosphoenolpyruvate → ATP + Pyruvate in the cytosol. Pyruvate kinase (EC 2.7.1.40), encoded by WP_033067274.1 or WP_033067598.1.
- Beta D glucose 6 phosphate ⇌ D-Fructose 6-phosphate in the cytosol. Glucose 6 phosphate isomerase (EC 5.3.1.9), no gene assigned.
- ATP + D-Fructose 6-phosphate → ADP + D-Fructose 1,6-bisphosphate + H+ in the cytosol. Phosphofructokinase (EC 2.7.1.11), encoded by WP_033068390.1.
- D-Fructose 1,6-bisphosphate ⇌ Dihydroxyacetone phosphate + Glyceraldehyde 3-phosphate in the cytosol. Fructose-bisphosphate aldolase (EC 4.1.2.13), encoded by WP_033069642.1.
- Dihydroxyacetone phosphate ⇌ Glyceraldehyde 3-phosphate in the cytosol. Triose-phosphate isomerase (EC 5.3.1.1), encoded by WP_033068093.1 or WP_033069772.1.
- Glyceraldehyde 3-phosphate + NAD+ + Phosphate ⇌ 3-Phospho-D-glyceroyl phosphate + H+ + NADH in the cytosol. Glyceraldehyde-3-phosphate dehydrogenase (EC 1.2.1.59), encoded by WP_033067378.1.
- 3-Phospho-D-glyceroyl phosphate + H+ + NADPH → Glyceraldehyde 3-phosphate + NADP+ + Phosphate in the cytosol. Glyceraldehyde-3-phosphate dehydrogenase (NAD(P)+) (phosphorylating) (EC 1.2.1.59), encoded by WP_033067378.1.
- 3-Phospho-D-glycerate + ATP ⇌ 3-Phospho-D-glyceroyl phosphate + ADP in the cytosol. Phosphoglycerate kinase (EC 2.7.2.3), encoded by WP_033068093.1.
- D-Fructose 1,6-bisphosphate + H2O → D-Fructose 6-phosphate + Phosphate in the cytosol. Fructose-bisphosphatase (EC 3.1.3.11), encoded by WP_033067248.1 or WP_033070498.1.
- D-Glucose 6-phosphate ⇌ D-Fructose 6-phosphate in the cytosol. Glucose-6-phosphate isomerase (EC 5.3.1.9), encoded by WP_033070007.1.
- NAD+ + Dihydrolipolprotein → H+ + NADH + Lipoylprotein in the cytosol. Glycine-cleavage complex (EC 1.8.1.4), encoded by WP_033070043.1.
- ATP + D-Glucose → ADP + D-Glucose 6-phosphate + H+ in the cytosol. Hexokinase (D-glucose:ATP) (EC 2.7.1.2), encoded by WP_033068341.1 or WP_033069336.1 or WP_033069411.1.
- GTP + Oxaloacetate → CO2 + GDP + Phosphoenolpyruvate in the cytosol. PEPCK re (EC 4.1.1.32), encoded by WP_033070065.1.
- D-Glycerate 2-phosphate ⇌ 3-Phospho-D-glycerate in the cytosol. Phosphoglycerate mutase (EC 5.4.2.12), encoded by WP_033069523.1 or WP_033070390.1 or WP_052065505.1.
- Glycogen + Phosphate → D-Glucose 1-phosphate in the cytosol. Glycogen phosphorylase, no gene assigned.
- ATP + D-Glucose 1-phosphate + H+ → ADPglucose + Diphosphate in the cytosol. Glucose-1-phosphate adenylyltransferase (EC 2.7.7.27), encoded by WP_033067561.1.
- ADPglucose → ADP + Glycogen + H+ in the cytosol. Glycogen synthase (ADPGlc) (EC 2.4.1.21), no gene assigned.